# Taurine and hypotaurine metabolism - Exiguobacterium sibiricum
KEGG pathway esi00430
Organism: Exiguobacterium sibiricum (Prokaryotes > Bacteria > Bacilli > Exiguobacterium)
Derived from the reference map by orthology, which does not show that the pathway is active here.
Class: Metabolism > Metabolism of other amino acids

Phosphate acetyltransferase-acetate kinase pathway, acetyl-CoA => acetate (module M00579, complete in this genome):
1) Acetyl-CoA <=> Acetyl phosphate. Acetyl-CoA + Orthophosphate <=> CoA + Acetyl phosphate (R00230, EC 2.3.1.8). Catalysed by phosphate acetyltransferase: Exig_0218.
2) Acetyl phosphate <=> Acetate. ATP + Acetate <=> ADP + Acetyl phosphate (R00315, EC 2.7.2.1). Catalysed by acetate kinase: Exig_2226.

Further reactions:
  L-Glutamate => 2-Oxoglutarate. L-Glutamate + NAD+ + H2O <=> 2-Oxoglutarate + Ammonia + NADH + H+ (R00243, EC 1.4.1.2). Catalysed by glutamate dehydrogenase: Exig_1813.
  L-Alanine <=> Pyruvate. L-Alanine + NAD+ + H2O <=> Pyruvate + Ammonia + NADH + H+ (R00396, EC 1.4.1.1). Catalysed by alanine dehydrogenase: Exig_2869.

Modules complete in this genome:
  Phosphate acetyltransferase-acetate kinase pathway, acetyl-CoA => acetate (M00579)
